Interferon alpha/beta signaling

Organism: Dictyostelium discoideum
Source: Reactome R-DDI-909733; GO: type I interferon-mediated signaling pathway (GO:0060337)

Inferred computationally, by protein orthology, from the curated human pathway; names of forms and residue numbers follow that pathway's proteins.

References, PMID: 17969444, 8702790, 8605876, 8621447

Parent pathway: Interferon Signaling

Steps:

(1) p-STAT1 dimer binds KPNA1
Inputs: 2 KPNA1 (DDB_G0272318) + p-Y701-STAT1-1 dimer
Outputs: p-STAT1 dimer:KPNA1
Takes place in: cytosol
Where:
  p-Y701-STAT1-1 dimer = complex of 2 Homologues of p-Y701-STAT1-1
  Homologues of p-Y701-STAT1-1 = any of phospho-dstA(1-750) {O4'-phospho-L-tyrosine at 701}, p-Y701-STAT1-1 (DDB_G0293846), phospho-dstC(1-750) {O4'-phospho-L-tyrosine at 701}, p-Y701-STAT1-1 (DDB_G0290073), p-Y701-STAT1-1 (DDB_G0279767), phospho-dstB(1-750) {O4'-phospho-L-tyrosine at 701}, phospho-dstD(1-750) {O4'-phospho-L-tyrosine at 701}
  p-Y701-STAT1-1 (DDB_G0293846): with O4'-phospho-L-tyrosine at 701
  p-Y701-STAT1-1 (DDB_G0290073): with O4'-phospho-L-tyrosine at 701
  p-Y701-STAT1-1 (DDB_G0279767): with O4'-phospho-L-tyrosine at 701
  p-STAT1 dimer:KPNA1 = any of ISGF3:KPNA1, p-Y701-STAT1:KPNA1
  ISGF3:KPNA1 = complex of KPNA1 (DDB_G0272318), ISGF3
  ISGF3 = complex of p-STAT2:p-STAT1, Ghost homologue of IRF9
  p-STAT2:p-STAT1 = complex of Homologues of p-Y690-STAT2, p-STAT1
  Homologues of p-Y690-STAT2 = any of phospho-dstA(1-851) {O4'-phospho-L-tyrosine at 690}, p-Y690-STAT2 (DDB_G0293846), phospho-dstC(1-851) {O4'-phospho-L-tyrosine at 690}, p-Y690-STAT2 (DDB_G0290073), p-Y690-STAT2 (DDB_G0279767), phospho-dstB(1-851) {O4'-phospho-L-tyrosine at 690}, phospho-dstD(1-851) {O4'-phospho-L-tyrosine at 690}
  p-Y690-STAT2 (DDB_G0293846): with O4'-phospho-L-tyrosine at 690
  p-Y690-STAT2 (DDB_G0290073): with O4'-phospho-L-tyrosine at 690
  p-Y690-STAT2 (DDB_G0279767): with O4'-phospho-L-tyrosine at 690
  p-STAT1 = any of Homologues of p-Y701-STAT1-1, Homologues of p-Y701-STAT1-2
  Homologues of p-Y701-STAT1-2 = any of phospho-dstA(1-712) {O4'-phospho-L-tyrosine at 701}, p-Y701-STAT1-2 (DDB_G0293846), phospho-dstC(1-712) {O4'-phospho-L-tyrosine at 701}, p-Y701-STAT1-2 (DDB_G0290073), p-Y701-STAT1-2 (DDB_G0279767), phospho-dstB(1-712) {O4'-phospho-L-tyrosine at 701}, phospho-dstD(1-712) {O4'-phospho-L-tyrosine at 701}
  p-Y701-STAT1-2 (DDB_G0293846): with O4'-phospho-L-tyrosine at 701
  p-Y701-STAT1-2 (DDB_G0290073): with O4'-phospho-L-tyrosine at 701
  p-Y701-STAT1-2 (DDB_G0279767): with O4'-phospho-L-tyrosine at 701
  p-Y701-STAT1:KPNA1 = complex of KPNA1 (DDB_G0272318), p-Y701-STAT1-1 dimer
References, PMID: 10353244, 11927559, 12048190, 20643137, 22520844

Members (8): DDB_G0272318, DDB_G0279767, DDB_G0290073, DDB_G0293846, dstA, dstB, dstC, dstD